Sesquiterpenoid and triterpenoid biosynthesis - Sinorhizobium sojae
KEGG pathway esj00909
Organism: Sinorhizobium sojae (Prokaryotes > Bacteria > Alphaproteobacteria > Sinorhizobium)
Projected from a reference pathway through KEGG orthologs, so not all of it need apply to this organism.
Class: Metabolism > Metabolism of terpenoids and polyketides

Reactions
Squalene <=> Diploptene (R07322, EC 5.4.99.17). Catalysed by squalene-hopene/tetraprenyl-beta-curcumene cyclase: SJ05684_a40290.
Squalene => Diplopterol. Squalene + H2O <=> Diplopterol (R07323, EC 4.2.1.129). Catalysed by squalene-hopene/tetraprenyl-beta-curcumene cyclase: SJ05684_a40290.
